choline metabolic pathway
Heterocephalus glaber, Rat Genome Database Pathway Ontology annotations

Choline metabolism is important for the synthesis of phosphatidylcholine in mammalian cells. Its oxidation results in the production of betaine, an important methyl donor. In the brain, it is converted to the powerful neurotransmitter acetylcholine.

Identifier: PW:0000212
Parent terms: is a biogenic amines and polyamines metabolic pathway
Child terms with annotated genes: acetylcholine metabolic pathway (2)
Evidence codes: ISO sequence orthology

Genes annotated directly (1):
- Sardh (sarcosine dehydrogenase): ISO PMID:2417560

Genes annotated directly: ISO from SMPDB (8):
Mat2b, Aldh7a1, Chdh, Mat2a, Pemt, Ahcy, Mtr, LOC101723121

Further genes annotated to more specific terms (2):
- Ache (acetylcholinesterase (Yt blood group))
- Chat (choline O-acetyltransferase)
